(R)-noradrenaline biosynthesis in Callaeas wilsoni

Class: Catecholamine biosynthesis. Proteins placed by automatic annotation (unreviewed entries).

Sub-pathway: (R)-noradrenaline from dopamine
Step 1 of 1: dopamine beta-monooxygenase (EC 1.14.17.1). Genes: Dbh (CALWIL_R10030, A0A7L4KT31)
  dopamine + 2 L-ascorbate + O2 = (R)-noradrenaline + 2 monodehydro-L-ascorbate radical + H2O [RHEA:19117]
